Organism: Holdemanella biformis DSM 3989. Proteins placed by automatic annotation (unreviewed entries).

Sub-pathway: UDP from UMP (UMPK route)
Step 1 of 1: UMP kinase (EC 2.7.4.22). Genes: pyrH (EUBIFOR_02123, B7CD44)
  UMP + ATP = UDP + ADP [RHEA:24400]

Sub-pathway: CTP from UDP
Step 2 of 2: CTP synthase (glutamine hydrolyzing) (EC 6.3.4.2). Genes: pyrG (EUBIFOR_01325, B7CAV4)
  UTP + L-glutamine + ATP + H2O = CTP + L-glutamate + ADP + phosphate + 2 H(+) [RHEA:26426]
  L-glutamine + H2O = L-glutamate + NH4(+) [RHEA:15889]
  UTP + NH4(+) + ATP = CTP + ADP + phosphate + 2 H(+) [RHEA:16597]

Pathway: CTP biosynthesis via de novo pathway (pyrimidine metabolism) in Holdemanella biformis DSM 3989.
